Organism: Amorphotheca resinae ATCC 22711. Proteins placed by automatic annotation (unreviewed entries).

Sub-pathway: L-tryptophan from chorismate
Step 4 of 5: indole-3-glycerol-phosphate synthase (EC 4.1.1.48); phosphoribosylanthranilate isomerase (EC 5.3.1.24); anthranilate synthase (EC 4.1.3.27). Genes: M430DRAFT_55909 (A0A2T3B9S7)
  1-(2-carboxyphenylamino)-1-deoxy-D-ribulose 5-phosphate + H(+) = (1S,2R)-1-C-(indol-3-yl)glycerol 3-phosphate + CO2 + H2O [RHEA:23476]
  N-(5-phospho-beta-D-ribosyl)anthranilate = 1-(2-carboxyphenylamino)-1-deoxy-D-ribulose 5-phosphate [RHEA:21540]
  chorismate + L-glutamine = anthranilate + pyruvate + L-glutamate + H(+) [RHEA:21732]
Step 5 of 5: tryptophan synthase (EC 4.2.1.20). Genes: M430DRAFT_62245 (A0A2T3AP67)
  (1S,2R)-1-C-(indol-3-yl)glycerol 3-phosphate + L-serine = D-glyceraldehyde 3-phosphate + L-tryptophan + H2O [RHEA:10532]

Not placed at a step:
Other members. Genes: M430DRAFT_27558 (A0A2T3B4G1)

Pathway: L-tryptophan biosynthesis (amino-acid biosynthesis) in Amorphotheca resinae ATCC 22711.
